Anaplerotic Reactions in Streptomyces olivochromogenes DSM 40451
Subsystem of EMBL GEMs Streptomyces olivochromogenes DSM 40451, a genome-scale metabolic model of Streptomyces olivochromogenes DSM 40451. It holds 8 reactions and 11 genes.
The model file names no subsystems; reactions are grouped by the subsystem or pathway that their identifiers have in BiGG, VMH, KEGG or MetaCyc, so a group may be only a fragment of its pathway.

reaction | equation | compartment | EC | gene rule | PMID
Isocitrate lyase | Isocitrate → Glyoxylate + Succinate | cytosol | 4.1.3.1 | WP_067378708.1 | -
Malate synthase | Acetyl-CoA + Glyoxylate + H2O → CoA + H+ + L-Malate | cytosol | 2.3.3.9 | WP_067378712.1 or WP_067384158.1 | -
Malic enzyme (NAD) | L-Malate + NAD+ → CO2 + NADH + Pyruvate | cytosol | 1.1.1.39 | WP_067368778.1 or WP_067384643.1 | -
Malic enzyme (NADP) | L-Malate + NADP+ → CO2 + NADPH + Pyruvate | cytosol | 1.1.1.40 | WP_067368778.1 or WP_067379864.1 | -
Inorganic diphosphatase | H2O + Diphosphate → H+ + 2 Phosphate | cytosol | 3.6.1.1 | WP_054237475.1 or WP_067373613.1 or WP_067376162.1 | -
Inorganic triphosphatase | H2O + Inorganic triphosphate → H+ + Phosphate + Diphosphate | cytosol | 3.6.1.25 | WP_067373613.1 | -
Phosphoenolpyruvate carboxylase | CO2 + H2O + Phosphoenolpyruvate → H+ + Oxaloacetate + Phosphate | cytosol | 4.1.1.31 | WP_067376223.1 | -
Phosphoenolpyruvate carboxykinase | ATP + Oxaloacetate → ADP + CO2 + Phosphoenolpyruvate | cytosol | 4.1.1.49 | WP_067368161.1 | -

Genes: WP_067378708.1, WP_067378712.1, WP_067384158.1, WP_067368778.1, WP_067384643.1, WP_067379864.1, WP_054237475.1, WP_067373613.1, WP_067376162.1, WP_067376223.1, WP_067368161.1